Monobactam biosynthesis - Lactobacillus sp. wkB8
KEGG pathway law00261
Organism: Lactobacillus sp. wkB8 (Prokaryotes > Bacteria > Bacilli > Lactobacillus)
Projected from a reference pathway through KEGG orthologs, so not all of it need apply to this organism.
Only part of this genome's gene assignments is listed here.
Class: Metabolism > Biosynthesis of other secondary metabolites

[Reactions]
- L-Aspartate => 4-Phospho-L-aspartate. ATP + L-Aspartate <=> ADP + 4-Phospho-L-aspartate (R00480, EC 2.7.2.4). Catalysed by aspartate kinase: LACWKB8_1766.
- Pyruvate + L-Aspartate 4-semialdehyde => (2S,4S)-4-Hydroxy-2,3,4,5-tetrahydrodipicolinate. L-Aspartate 4-semialdehyde + Pyruvate <=> (2S,4S)-4-Hydroxy-2,3,4,5-tetrahydrodipicolinate + H2O (R10147, EC 4.3.3.7). Catalysed by 4-hydroxy-tetrahydrodipicolinate synthase: LACWKB8_0059, LACWKB8_1762.
- (2S,4S)-4-Hydroxy-2,3,4,5-tetrahydrodipicolinate => 2,3,4,5-Tetrahydrodipicolinate. 2,3,4,5-Tetrahydrodipicolinate + NAD+ + H2O <=> (2S,4S)-4-Hydroxy-2,3,4,5-tetrahydrodipicolinate + NADH + H+ (R04198, EC 1.17.1.8). Catalysed by 4-hydroxy-tetrahydrodipicolinate reductase: LACWKB8_1761.
- (2S,4S)-4-Hydroxy-2,3,4,5-tetrahydrodipicolinate => 2,3,4,5-Tetrahydrodipicolinate. 2,3,4,5-Tetrahydrodipicolinate + NADP+ + H2O <=> (2S,4S)-4-Hydroxy-2,3,4,5-tetrahydrodipicolinate + NADPH + H+ (R04199, EC 1.17.1.8). Catalysed by 4-hydroxy-tetrahydrodipicolinate reductase: LACWKB8_1761.

[Other genes on the map]
- LACWKB8_1759: Aspartate-semialdehyde dehydrogenase [K00133; EC 1.2.1.11]
